Organism: Chlamydomonas reinhardtii
Source: MapMan bin assignment (PLAZA 5.0)

Telomerase ribonucleoprotein complex (2):
- CHLRE_04g213652v5 (uncharacterized protein)
- CHLRE_07g343850v5 (uncharacterized protein)

MapMan bin: Cell cycle organisation > DNA replication > telomere replication
Identifier: 13.2.5
Parent bin: Cell cycle organisation > DNA replication
Child terms with annotated genes: Cell cycle organisation > DNA replication > telomere replication > telomerase ribonucleoprotein complex (2)
